# Inositol phosphate metabolism - Rhodococcus sp. 008
KEGG pathway rhod00562
Organism: Rhodococcus sp. 008 (Prokaryotes > Bacteria > Actinomycetota > Rhodococcus)
Derived from the reference map by orthology, which does not show that the pathway is active here.
Class: Metabolism > Carbohydrate metabolism

## Reactions
1D-myo-Inositol 3-phosphate => myo-Inositol. 1D-myo-Inositol 3-phosphate + H2O <=> myo-Inositol + Orthophosphate (R01187, EC 3.1.3.25). Catalysed by myo-inositol-1(or 4)-monophosphatase: AOT96_24410, AOT96_27145.
1-Phosphatidyl-D-myo-inositol => Inositol 1-phosphate. 1-Phosphatidyl-D-myo-inositol + H2O <=> Inositol 1-phosphate + 1,2-Diacyl-sn-glycerol (R03332, EC 3.1.4.3). Catalysed by phospholipase C: AOT96_08725.
Inositol 1-phosphate => myo-Inositol. Inositol 1-phosphate + H2O <=> myo-Inositol + Orthophosphate (R01185, EC 3.1.3.25). Catalysed by myo-inositol-1(or 4)-monophosphatase: AOT96_24410, AOT96_27145.
myo-Inositol <=> 2,4,6/3,5-Pentahydroxycyclohexanone. myo-Inositol + NAD+ <=> 2,4,6/3,5-Pentahydroxycyclohexanone + NADH + H+ (R01183, EC 1.1.1.18). Catalysed by myo-inositol 2-dehydrogenase / D-chiro-inositol 1-dehydrogenase: AOT96_15105, AOT96_20540, AOT96_20610, AOT96_20645.
2,4,6/3,5-Pentahydroxycyclohexanone <=> 3D-3,5/4-Trihydroxycyclohexane-1,2-dione. 2,4,6/3,5-Pentahydroxycyclohexanone <=> 3D-3,5/4-Trihydroxycyclohexane-1,2-dione + H2O (R02782, EC 4.2.1.44). Catalysed by inosose dehydratase: AOT96_20545, AOT96_20640.
3D-3,5/4-Trihydroxycyclohexane-1,2-dione => 5-Deoxy-D-glucuronate. 3D-3,5/4-Trihydroxycyclohexane-1,2-dione + H2O <=> 5-Deoxy-D-glucuronate (R08603, EC 3.7.1.22). Catalysed by 3D-(3,5/4)-trihydroxycyclohexane-1,2-dione acylhydrolase (decyclizing): AOT96_20550.
5-Deoxy-D-glucuronate <=> 2-Deoxy-5-keto-D-gluconic acid (R08503, EC 5.3.1.30). Catalysed by 5-deoxy-glucuronate isomerase: AOT96_20555.
2-Deoxy-5-keto-D-gluconic acid => 2-Deoxy-5-keto-D-gluconic acid 6-phosphate. 2-Deoxy-5-keto-D-gluconic acid + ATP <=> 2-Deoxy-5-keto-D-gluconic acid 6-phosphate + ADP (R05661, EC 2.7.1.92). Catalysed by 5-dehydro-2-deoxygluconokinase: AOT96_20565.
3-Oxopropanoate => Acetyl-CoA. 3-Oxopropanoate + CoA + NAD+ <=> Acetyl-CoA + CO2 + NADH + H+ (R00705, EC 1.2.1.18, 1.2.1.27). Catalysed by malonate-semialdehyde dehydrogenase (acetylating) / methylmalonate-semialdehyde dehydrogenase: AOT96_06300, AOT96_20530, AOT96_30255.
3-Oxopropanoate => Acetyl-CoA. 3-Oxopropanoate + CoA + NADP+ <=> Acetyl-CoA + CO2 + NADPH + H+ (R00706, EC 1.2.1.18). Catalysed by malonate-semialdehyde dehydrogenase (acetylating) / methylmalonate-semialdehyde dehydrogenase: AOT96_06300, AOT96_20530, AOT96_30255.
Glycerone phosphate => D-Glyceraldehyde 3-phosphate. D-Glyceraldehyde 3-phosphate <=> Glycerone phosphate (R01015, EC 5.3.1.1). Catalysed by triosephosphate isomerase (TIM): AOT96_25310.
1D-myo-Inositol 3-phosphate => 1-Phosphatidyl-1D-myo-inositol 3-phosphate. 1D-myo-Inositol 3-phosphate + CDP-diacylglycerol <=> 1-Phosphatidyl-1D-myo-inositol 3-phosphate + CMP (R13328, EC 2.7.8.-). Catalysed by phosphatidylinositol phosphate synthase: AOT96_24680.
myo-Inositol 4-phosphate => myo-Inositol. myo-Inositol 4-phosphate + H2O <=> myo-Inositol + Orthophosphate (R01186, EC 3.1.3.25). Catalysed by myo-inositol-1(or 4)-monophosphatase: AOT96_24410, AOT96_27145.
D-Glucose 6-phosphate <=> 1D-myo-Inositol 3-phosphate (R07324, EC 5.5.1.4). Catalysed by myo-inositol-1-phosphate synthase: AOT96_09595.
1D-chiro-Inositol <=> 1-Keto-D-chiro-inositol. 1D-chiro-Inositol + NAD+ <=> 1-Keto-D-chiro-inositol + NADH + H+ (R09951, EC 1.1.1.369). Catalysed by myo-inositol 2-dehydrogenase / D-chiro-inositol 1-dehydrogenase: AOT96_15105, AOT96_20540, AOT96_20610, AOT96_20645.
